Receptor: IL20RA
Organism: Pan troglodytes

Ligands in cell-cell communication lists:
- IL19: listed by ConnectomeDB2025; inferred from the human pair; PMID 11564763, 12351624
- IL20: listed by ConnectomeDB2025; inferred from the human pair; PMID 11163236, 11564763, 12351624
- IL24: listed by ConnectomeDB2025; inferred from the human pair; PMID 11564763, 11706020, 12351624, 20061404
- IL26: listed by ConnectomeDB2025; inferred from the human pair; PMID 14764663